Tetrahydrofolylpolyglutamate biosynthesis in Rhinolophus ferrumequinum

Class: Cofactor biosynthesis. Proteins placed by automatic annotation (unreviewed entries).

Member: tetrahydrofolate synthase (EC 6.3.2.17). Genes: FPGS (A0A671FBX7)
  (6S)-5,6,7,8-tetrahydrofolyl-(gamma-L-Glu)(n) + L-glutamate + ATP = (6S)-5,6,7,8-tetrahydrofolyl-(gamma-L-Glu)(n+1) + ADP + phosphate + H(+) [RHEA:10580]
